Inositol phosphate metabolism in Enterococcus dispar ATCC 51266
Subsystem of AGORA2 Enterococcus dispar ATCC 51266, a genome-scale metabolic model of Enterococcus dispar ATCC 51266, version 2.01. It holds 4 reactions and 2 genes.

reaction | equation | compartment | EC | gene rule | PMID
MI1PP: Myo-Inositol 1-Phosphatase | H2O + 1D-myo-inositol 1-phosphate(2-) → myo-inositol + phosphate | cytosol | 3.1.3.25 | g.29867.CDS.85 | -
INS2D: inositol 2 dehydrogenase | myo-inositol + NAD+ → 2-Inosose + H+ + NADH | cytosol | 1.1.1.18 | g.29867.CDS.1837 | -
MI3PP: Myo-Inositol 3-Phosphatase | H2O + 1D-myo-inositol 3-phosphate(2-) → myo-inositol + phosphate | cytosol | 3.1.3.25 | g.29867.CDS.85 | -
MI4PP: Myo-Inositol 4-Phosphatase | H2O + 1D-myo-inositol 4-phosphate(2-) → myo-inositol + phosphate | cytosol | 3.1.3.25 | g.29867.CDS.85 | -

Genes: g.29867.CDS.1837, g.29867.CDS.85